# Xylene degradation - Microbacterium sufflavum
KEGG pathway msuf00622
Organism: Microbacterium sufflavum (Prokaryotes > Bacteria > Actinomycetota > Microbacterium)
Genes are placed on KEGG's reference pathway by orthology. The organism may not use every step.
Only part of this genome's gene assignments is listed here.
Class: Metabolism > Xenobiotics biodegradation and metabolism

[Reactions]
- 2-Hydroxy-2,4-pentadienoate => 4-Hydroxy-2-oxopentanoate. 2-Hydroxy-2,4-pentadienoate + H2O <=> 4-Hydroxy-2-oxopentanoate (R02601, EC 4.2.1.80). Catalysed by 2-keto-4-pentenoate hydratase: KV394_04950.
- 4-Hydroxy-2-oxopentanoate => Pyruvate + Acetaldehyde. Acetaldehyde + Pyruvate <=> 4-Hydroxy-2-oxopentanoate (R00750, EC 4.1.3.39). Catalysed by 4-hydroxy 2-oxovalerate aldolase: dmpG (KV394_04960).
- Acetaldehyde <=> Acetyl-CoA. Acetaldehyde + CoA + NAD+ <=> Acetyl-CoA + NADH + H+ (R00228, EC 1.2.1.10). Catalysed by acetaldehyde dehydrogenase: KV394_04955.
